# Naphthalene degradation - Vreelandella piezotolerans
KEGG pathway hpiz00626
Organism: Vreelandella piezotolerans (Prokaryotes > Bacteria > other Gammaproteobacteria > Vreelandella)
Derived from the reference map by orthology, which does not show that the pathway is active here.
Class: Metabolism > Xenobiotics biodegradation and metabolism

Reactions
  Salicylate => Catechol. Salicylate + Oxygen + NADH + H+ <=> Catechol + CO2 + NAD+ + H2O (R00818, EC 1.14.13.1). Catalysed by salicylate hydroxylase: salA (GYM47_16310).
  3-Methylsalicylate => 2,3-Dihydroxytoluene. 3-Methylsalicylate + Oxygen + NADH + H+ <=> 2,3-Dihydroxytoluene + NAD+ + CO2 + H2O (R06915, EC 1.14.13.1). Catalysed by salicylate hydroxylase: salA.
  1-Hydroxymethylnaphthalene => 1-Naphthaldehyde. 1-Hydroxymethylnaphthalene + NAD+ <=> 1-Naphthaldehyde + NADH + H+ (R06917, EC 1.1.1.1). Catalysed by alcohol dehydrogenase: GYM47_17555; S-(hydroxymethyl)glutathione dehydrogenase / alcohol dehydrogenase: GYM47_13230.
  (2-Naphthyl)methanol => 2-Naphthaldehyde. (2-Naphthyl)methanol + NAD+ <=> 2-Naphthaldehyde + NADH + H+ (R06927, EC 1.1.1.1). Catalysed by alcohol dehydrogenase: GYM47_17555; S-(hydroxymethyl)glutathione dehydrogenase / alcohol dehydrogenase: GYM47_13230.
  4-Hydroxymethylsalicylate => 4-Hydroxymethylcatechol. 4-Hydroxymethylsalicylate + Oxygen + NADH + H+ <=> 4-Hydroxymethylcatechol + NAD+ + H2O + CO2 (R06936, EC 1.14.13.1). Catalysed by salicylate hydroxylase: salA.
  4-Methylsalicylate => 4-Methylcatechol. 4-Methylsalicylate + Oxygen + NADH + H+ <=> 4-Methylcatechol + NAD+ + H2O + CO2 (R06939, EC 1.14.13.1). Catalysed by salicylate hydroxylase: salA.

Compounds on the reference map, across all species
Catechol; Succinyl-CoA; 2,5-Dihydroxybenzoate; Salicylate; Naphthalene; (2-Naphthyl)methanol; 2,3-Dihydroxytoluene; Naphthalene-1,2-diol; 1-Hydroxy-2-naphthoate; cis-1,2-Dihydronaphthalene-1,2-diol; Salicylaldehyde; trans-o-Hydroxybenzylidenepyruvate; 2-Hydroxychromene-2-carboxylate; 4-Methylcatechol; 1-Methylnaphthalene; cis-1,2-Dihydroxy-1,2-dihydro-8-methylnaphthalene; 1,2-Dihydroxy-8-methylnaphthalene; 2-Hydroxy-8-methylchromene-2-carboxylate; 2-Hydroxy-3-methylbenzalpyruvate; 3-Methylsalicylaldehyde; 3-Methylsalicylate; 1-Hydroxymethylnaphthalene; 1-Naphthaldehyde; 1-Naphthoic acid; cis-1,2-Dihydroxy-1,2-dihydro-8-carboxynaphthalene; 1,2-Dihydroxy-8-carboxynaphthalene; 2-Carboxy-2-hydroxy-8-carboxychromene; 2-Hydroxy-3-carboxybenzalpyruvate; 3-Formylsalicylic acid; 2-Hydroxyisophthalic acid; 2-Methylnaphthalene; 2-Naphthaldehyde; 4-Formylsalicylic acid; 2-Naphthoic acid; cis-1,2-Dihydroxy-1,2-dihydro-7-methylnaphthalene; 4-Methylsalicylate; cis-1,2-Dihydroxy-1,2-dihydro-7-hydroxymethylnaphthalene; 1,2-Dihydroxy-7-hydroxymethylnaphthalene; 2-Hydroxy-7-hydroxymethylchromene-2-carboxylate; 2-Hydroxy-4-hydroxymethylbenzalpyruvate; 4-Hydroxymethylsalicylaldehyde; 4-Hydroxymethylsalicylate; 4-Hydroxymethylcatechol; 5,6,7,8-Tetrahydro-2-naphthoic acid; cis-2-Carboxycyclohexyl-acetic acid; Decahydro-2-naphthoic acid; Tetralin; 2-Naphtylmethylsuccinic acid; Naphthyl-2-methyl-succinyl-CoA; Naphthyl-2-methylene-succinyl-CoA; Naphthyl-2-hydroxymethyl-succinyl CoA; Naphthyl-2-oxomethyl-succinyl-CoA; 2-Naphthoyl-CoA; 1,6-Naphthalenedisulfonic acid; 2,6-Naphthalenedisulfonic acid; 1,2-Dihydroxynaphthalene-6-sulfonate; (Z)-4-(2-Hydroxy-5-sulfonatophenyl)-2-oxo-3-butenoate; 5-Sulfosalicylate; 1-Naphthalenesulfonic acid; 2-Naphthalenesulfonic acid

Related pathways
  Tyrosine metabolism; Benzoate degradation; Xylene degradation
